Path2Models BMID000000140327: Mucin type O-Glycan biosynthesis
Organism: Acyrthosiphon pisum
2 reactions and 8 genes.
The model assigns no subsystems; reactions are grouped by the KEGG pathway of their KEGG reaction, so a group may be only a fragment of its pathway. Arrows are two-way because the pipeline did not curate directions.

reaction | equation | compartment | EC | gene rule | PMID
MNXR59959_i | UDP + Peptide beta-D-galactosyl-(1->3)-N-acetyl-alpha-D-galactosaminyl-L-serine <=> MNXM5996 + UDP-alpha-D-galactose | intracellular | 2.4.1.122 | LOC100168660 | -
MNXR59958_i | UDP + MNXM5996 <=> UDP-N-acetyl-alpha-D-galactosamine + Protein serine | intracellular | 2.4.1.41 | Pgant5 or Pgant2 or LOC100162325 or Pgant7 or Pgant9 or LOC100166487 or Pgant6 | -